Glyoxylate and dicarboxylate metabolism - Aegilops tauschii (wheat D)
KEGG pathway ats00630
Organism: Aegilops tauschii (wheat D) (Eukaryotes > Plants > Monocots > Grass family)
Genes are placed on KEGG's reference pathway by orthology. The organism may not use every step.
Class: Metabolism > Carbohydrate metabolism

Photorespiration (module M00532, complete in this genome):
1. D-Ribulose 1,5-bisphosphate => 2-Phosphoglycolate + 3-Phospho-D-glycerate. D-Ribulose 1,5-bisphosphate + Oxygen <=> 3-Phospho-D-glycerate + 2-Phosphoglycolate (R03140, EC 4.1.1.39). Catalysed by ribulose-bisphosphate carboxylase small chain: 109756851, 109754280, 109754281, 109754299, 109754300, 109754312, 109763713.
2. 2-Phosphoglycolate => Glycolate. 2-Phosphoglycolate + H2O <=> Glycolate + Orthophosphate (R01334, EC 3.1.3.18). Catalysed by phosphoglycolate phosphatase: 109734281, 109782319.
3. Glycolate + Oxygen <=> Glyoxylate + Hydrogen peroxide (R00475, EC 1.1.3.15). Catalysed by (S)-2-hydroxy-acid oxidase: 109744615, 109770439, 109773709, 109732559, 109734314.
4. Hydrogen peroxide => Oxygen. 2 Hydrogen peroxide <=> Oxygen + 2 H2O (R00009, EC 1.11.1.6). Catalysed by catalase: 109735378, 109751763, 109750340.
5. From the product of step 3: Glyoxylate + L-Glutamate => 2-Oxoglutarate + Glycine. Glycine + 2-Oxoglutarate <=> Glyoxylate + L-Glutamate (R00372, EC 2.6.1.4, 2.6.1.44). Catalysed by alanine-glyoxylate transaminase / serine-glyoxylate transaminase / serine-pyruvate transaminase: 109747472; glutamate--glyoxylate aminotransferase: 109734653.
- Alternative to step 5: Glyoxylate => Glycine. L-Alanine + Glyoxylate <=> Pyruvate + Glycine (R00369, EC 2.6.1.44). Catalysed by alanine-glyoxylate transaminase / serine-glyoxylate transaminase / serine-pyruvate transaminase: 109747472; glutamate--glyoxylate aminotransferase: 109734653.
6. Glycine => L-Serine. 5,10-Methylenetetrahydrofolate + Glycine + H2O <=> Tetrahydrofolate + L-Serine (R00945, EC 2.1.2.1). Catalysed by glycine hydroxymethyltransferase: 109760414, 109786470, 109770763, 109766710.
7. L-Serine + Glyoxylate <=> Hydroxypyruvate + Glycine (R00588, EC 2.6.1.45). Catalysed by alanine-glyoxylate transaminase / serine-glyoxylate transaminase / serine-pyruvate transaminase: 109747472.
8. Hydroxypyruvate => D-Glycerate. D-Glycerate + NAD+ <=> Hydroxypyruvate + NADH + H+ (R01388, EC 1.1.1.29, 1.1.1.81). Catalysed by glycerate dehydrogenase: 109767931; glyoxylate/hydroxypyruvate reductase: 109751459, 109746663, 109746609, 109746729, 109780462. Alternatively: D-Glycerate + NADP+ <=> Hydroxypyruvate + NADPH + H+ (R01392, EC 1.1.1.79, 1.1.1.81). Catalysed by glyoxylate/hydroxypyruvate reductase: 109751459, 109746663, 109746609, 109746729, 109780462; glyoxylate/succinic semialdehyde reductase: 109737508, 109750521.
9. D-Glycerate => 3-Phospho-D-glycerate. ATP + D-Glycerate <=> ADP + 3-Phospho-D-glycerate (R01514, EC 2.7.1.31). Catalysed by D-glycerate 3-kinase: 109784955.
10. From the product of step 7: Glycine => Ammonia. Glycine + Tetrahydrofolate + NAD+ <=> 5,10-Methylenetetrahydrofolate + Ammonia + CO2 + NADH + H+ (R01221, EC 1.4.1.27). Catalysed by glycine cleavage system P protein (glycine dehydrogenase): 109783847; dihydrolipoyl dehydrogenase: 109770946, 109767106, 109767658; glycine cleavage system T protein (aminomethyltransferase): 109734312; glycine cleavage system H protein: 109748285, 109773349.

Glyoxylate cycle (module M00012, complete in this genome):
1. Acetyl-CoA + Oxaloacetate <=> Citrate. Citrate + CoA <=> Acetyl-CoA + H2O + Oxaloacetate (R00351, EC 2.3.3.1). Catalysed by citrate synthase: 109742699, 109773224.
2. Citrate <=> cis-Aconitate. Citrate <=> cis-Aconitate + H2O (R01325, EC 4.2.1.3). Catalysed by aconitate hydratase: 109738732, 109761903, 109735417, 109764785.
3. cis-Aconitate <=> Isocitrate. Isocitrate <=> cis-Aconitate + H2O (R01900, EC 4.2.1.3). Catalysed by aconitate hydratase: 109738732, 109761903, 109735417, 109764785.
4. Isocitrate => Glyoxylate. Isocitrate <=> Succinate + Glyoxylate (R00479, EC 4.1.3.1). Catalysed by isocitrate/methylisocitrate lyase: 109731718.
5. Acetyl-CoA + Glyoxylate <=> (S)-Malate. (S)-Malate + CoA <=> Acetyl-CoA + H2O + Glyoxylate (R00472, EC 2.3.3.9). Catalysed by malate synthase: 109768280.
6. (S)-Malate <=> Oxaloacetate. (S)-Malate + NAD+ <=> Oxaloacetate + NADH + H+ (R00342, EC 1.1.1.37). Catalysed by malate dehydrogenase: 109742567; malate dehydrogenase: 109749008, 109751657, 109782175, 109784558, 109772367, 109759790.

Further reactions:
- Acetyl-CoA => Acetoacetyl-CoA. 2 Acetyl-CoA <=> CoA + Acetoacetyl-CoA (R00238, EC 2.3.1.9). Catalysed by acetyl-CoA C-acetyltransferase: 109780467, 109748562, 109773894.
- Formate <=> CO2. Formate + NAD+ <=> H+ + CO2 + NADH (R00519, EC 1.17.1.9). Catalysed by formate dehydrogenase: 109765627, 109774317, 109761220.
- Oxalate => Oxalyl-CoA. ATP + Oxalate + CoA <=> AMP + Diphosphate + Oxalyl-CoA (R01558, EC 6.2.1.8). Catalysed by oxalate---CoA ligase: 109757900.
- Glycolate <=> Glyoxylate. Glycolate + NADP+ <=> Glyoxylate + NADPH + H+ (R00465, EC 1.1.1.79). Catalysed by glyoxylate/hydroxypyruvate reductase: 109751459, 109746663, 109746609, 109746729, 109780462; glyoxylate/succinic semialdehyde reductase: 109737508, 109750521.
- Glycolate <=> Glyoxylate. Glycolate + NAD+ <=> Glyoxylate + NADH + H+ (R00717, EC 1.1.1.29). Catalysed by glycerate dehydrogenase: 109767931.
- L-Glutamate => L-Glutamine. ATP + L-Glutamate + Ammonia <=> ADP + Orthophosphate + L-Glutamine (R00253, EC 6.3.1.2). Catalysed by glutamine synthetase: 109764334, 109750078, 109755589, 109778407.
- L-Glutamine + 2-Oxoglutarate => L-Glutamate. 2 L-Glutamate + 2 Oxidized ferredoxin <=> L-Glutamine + 2-Oxoglutarate + 2 Reduced ferredoxin + 2 H+ (R00021, EC 1.4.7.1). Catalysed by glutamate synthase (ferredoxin): 109733233.
- Acetate => Acetyl-CoA. ATP + Acetate + CoA <=> AMP + Diphosphate + Acetyl-CoA (R00235, EC 6.2.1.1). Catalysed by acetyl-CoA synthetase: 109740012, 109755350; acetate/butyrate---CoA ligase: 109737766, 109767198, 109737755.
- N-Formylderivatives => Formate. Formamide + H2O <=> Formate + Ammonia (R00524, EC 3.5.1.49). Catalysed by formamidase: 109753725, 109774857.
- N-Formylderivatives => Formate. 10-Formyltetrahydrofolate + H2O <=> Formate + Tetrahydrofolate (R00944, EC 3.5.1.10). Catalysed by formyltetrahydrofolate deformylase: 109771762.

Compounds on the reference map, across all species:
Oxygen; CO2; Ammonia; Pyruvate; Acetyl-CoA; L-Glutamate; 2-Oxoglutarate; Hydrogen peroxide; Acetate; Oxaloacetate; Glycine; Succinate; Glyoxylate; Formate; L-Glutamine; L-Serine; Succinyl-CoA; Propanoyl-CoA; Glycerone phosphate; Butanoyl-CoA; (S)-Malate; Citrate; Glycolate; Hydroxypyruvate; 3-Phospho-D-glycerate; Oxalate; D-Glycerate; Glycolaldehyde; Isocitrate; Oxalyl-CoA; Acetoacetyl-CoA; cis-Aconitate; meso-Tartaric acid; 2-Phospho-D-glycerate; (S)-Methylmalonyl-CoA; Formyl-CoA; Crotonoyl-CoA; Pentanoyl-CoA; (R,R)-Tartaric acid; Dihydroxyfumarate; 2-Phosphoglycolate; 4-Hydroxy-2-oxoglutarate; 2-Hydroxy-3-oxopropanoate; D-Ribulose 1,5-bisphosphate; (R)-Methylmalonyl-CoA; Ethylene glycol; Mesaconate; 3-Ethylmalate; 3-Oxalomalate; 3-Propylmalate; Formyl phosphate; 2-Hydroxy-3-oxoadipate; 2-Hydroxy-3-oxosuccinate; trans-2,3-Epoxysuccinate; (R)-3-Hydroxybutanoyl-CoA; L-threo-3-Methylaspartate; L-Malyl-CoA; L-erythro-3-Methylmalyl-CoA; 2-Methylfumaryl-CoA; N-Formylderivatives; (2S)-Ethylmalonyl-CoA; (2S)-Methylsuccinyl-CoA; (2R)-Ethylmalonyl-CoA; D-Ribulose 1-phosphate

Modules complete in this genome:
- Glyoxylate cycle (M00012)
- Glycine cleavage system (M00621)
- Photorespiration (M00532)

Related pathways:
- Glycolysis / Gluconeogenesis; Citrate cycle (TCA cycle); Pentose phosphate pathway; Ascorbate and aldarate metabolism; Fatty acid degradation; Purine metabolism; Alanine, aspartate and glutamate metabolism; Glycine, serine and threonine metabolism; Pyruvate metabolism; Carbon fixation by Calvin cycle; Vitamin B6 metabolism; Nitrogen metabolism
